Spermidine biosynthesis in Cetobacterium somerae ATCC BAA-474

Class: Amine and polyamine biosynthesis. Proteins placed by automatic annotation (unreviewed entries).

Sub-pathway: spermidine from putrescine
Step 1 of 1: spermidine synthase (EC 2.5.1.16). Genes: speE (HMPREF0202_01140, U7VDS9)
  S-adenosyl 3-(methylsulfanyl)propylamine + putrescine = S-methyl-5'-thioadenosine + spermidine + H(+) [RHEA:12721]
